Protein modification > acetylation > NatA-type N-terminal acetylase complex > NAA15 auxiliary component
Ostreococcus lucimarinus, MapMan bin assignment (Mercator4 X4, Ensembl Plants 39)

Identifier: 18.6.1.2
Parent bin: Protein modification > acetylation > NatA-type N-terminal acetylase complex

Genes assigned to this bin (1):
- OSTLU_48350 (predicted protein)
